Organism: Romboutsia maritimum. Proteins placed by automatic annotation (unreviewed entries).

Sub-pathway: 5-phospho-alpha-D-ribose 1-diphosphate from D-ribose 5-phosphate (route I)
Step 1 of 1: ribose-phosphate diphosphokinase (EC 2.7.6.1). Genes: prs (CHF27_007460, A0A371ISZ7)
  D-ribose 5-phosphate + ATP = 5-phospho-alpha-D-ribose 1-diphosphate + AMP + H(+) [RHEA:15609]

Not placed at a step:
Member: phosphopentomutase (EC 5.4.2.7). Genes: deoB (CHF27_001110, A0A371IWG2)
  alpha-D-ribose 1-phosphate = D-ribose 5-phosphate [RHEA:18793]
  2-deoxy-alpha-D-ribose 1-phosphate = 2-deoxy-D-ribose 5-phosphate [RHEA:27658]

Pathway: 5-phospho-alpha-D-ribose 1-diphosphate biosynthesis (metabolic intermediate biosynthesis) in Romboutsia maritimum.
